# Pdcd1lg2
Organism: Rattus norvegicus

Ligands in cell-cell communication lists:
Pdcd1: listed by ConnectomeDB2025; inferred from the human pair; PMID 12893276
Rgmb: listed by ConnectomeDB2025; inferred from the human pair; PMID 24752301